Purine metabolism in Vibrio splendidus
Subsystem of Vibrio_splendidus_S51_bc46_testmultiplegenomes (TheMEMOLab/SalmonMicrobialGenomeAtlas_SMGA), a genome-scale metabolic model of Vibrio splendidus. It holds 87 reactions and 81 genes.
The model file names no subsystems; reactions are grouped by the subsystem or pathway that their identifiers have in BiGG, VMH, KEGG or MetaCyc, so a group may be only a fragment of its pathway.

1. ATP diphosphohydrolase diphosphate forming, EC 3.6.1.8
   ATP + H2O => 2 H+ + Diphosphate + AMP  (cytosol)
   Genes: Vibrio_splendidus_S51_bc46__testmultiplegenomes.RAST.CDS.2686

2. ATP diphosphate lyase cyclizing 3 5 cyclic AMP forming, EC 4.6.1.1
   ATP => H+ + Diphosphate + CAMP  (cytosol)
   Genes: Vibrio_splendidus_S51_bc46__testmultiplegenomes.RAST.CDS.3078 or Vibrio_splendidus_S51_bc46__testmultiplegenomes.RAST.CDS.1803

3. adenosine 3 5 phosphate 5 nucleotidohydrolase, EC 3.1.4.17, 3.1.4.53
   H2O + CAMP <=> H+ + AMP  (cytosol)
   Genes: Vibrio_splendidus_S51_bc46__testmultiplegenomes.RAST.CDS.1317 or Vibrio_splendidus_S51_bc46__testmultiplegenomes.RAST.CDS.442

4. P1 P4 bis5 adenosyl tetraphosphate nucleotidebisphosphohydrolase, EC 3.6.1.41
   H2O + P1,P4-Bis(5'-adenosyl) tetraphosphate => 2 ADP  (cytosol)
   Genes: Vibrio_splendidus_S51_bc46__testmultiplegenomes.RAST.CDS.377

5. ATP AMP phosphotransferase, EC 2.7.4.3
   ATP + H+ + AMP <=> 2 ADP  (cytosol)
   Genes: Vibrio_splendidus_S51_bc46__testmultiplegenomes.RAST.CDS.2342

6. ATP carbamate phosphotransferase, EC 2.7.2.2
   ATP + CO2 + Ammonium <=> 2 H+ + ADP + Carbamoyl phosphate  (cytosol)
   Genes: Vibrio_splendidus_S51_bc46__testmultiplegenomes.RAST.CDS.2974 or Vibrio_splendidus_S51_bc46__testmultiplegenomes.RAST.CDS.4236

7. Adenosine 5 monophosphate phosphohydrolase, EC 3.1.3.5
   H2O + AMP => Phosphate + Adenosine  (cytosol)
   Genes: Vibrio_splendidus_S51_bc46__testmultiplegenomes.RAST.CDS.2679 or (Vibrio_splendidus_S51_bc46__testmultiplegenomes.RAST.CDS.3924 or Vibrio_splendidus_S51_bc46__testmultiplegenomes.RAST.CDS.747 or Vibrio_splendidus_S51_bc46__testmultiplegenomes.RAST.CDS.3471 or Vibrio_splendidus_S51_bc46__testmultiplegenomes.RAST.CDS.675)

8. Adenosine aminohydrolase, EC 3.5.4.4
   H2O + H+ + Adenosine => Ammonium + Inosine  (cytosol)
   Genes: Vibrio_splendidus_S51_bc46__testmultiplegenomes.RAST.CDS.3579 or Vibrio_splendidus_S51_bc46__testmultiplegenomes.RAST.CDS.2503 or Vibrio_splendidus_S51_bc46__testmultiplegenomes.RAST.CDS.4126

9. ATP inosine 5 phosphotransferase, EC 2.7.1.73
   ATP + Inosine => H+ + ADP + IMP  (cytosol)
   Genes: Vibrio_splendidus_S51_bc46__testmultiplegenomes.RAST.CDS.1089 or Vibrio_splendidus_S51_bc46__testmultiplegenomes.RAST.CDS.3495

10. Inosine 5 monophosphate phosphohydrolase, EC 3.1.3.5, 3.1.3.99
   H2O + IMP => Phosphate + Inosine  (cytosol)
   Genes: Vibrio_splendidus_S51_bc46__testmultiplegenomes.RAST.CDS.2679 or (Vibrio_splendidus_S51_bc46__testmultiplegenomes.RAST.CDS.3924 or Vibrio_splendidus_S51_bc46__testmultiplegenomes.RAST.CDS.747 or Vibrio_splendidus_S51_bc46__testmultiplegenomes.RAST.CDS.3471 or Vibrio_splendidus_S51_bc46__testmultiplegenomes.RAST.CDS.675) or (Vibrio_splendidus_S51_bc46__testmultiplegenomes.RAST.CDS.3090 or Vibrio_splendidus_S51_bc46__testmultiplegenomes.RAST.CDS.576)

11. Inosine ribohydrolase, EC 3.2.2.1, 3.2.2.2, 3.2.2.8
   H2O + Inosine <=> D-Ribose + Hypoxanthine  (cytosol)
   Genes: Vibrio_splendidus_S51_bc46__testmultiplegenomes.RAST.CDS.1315

12. IMP diphosphate phospho D ribosyltransferase, EC 2.4.2.8
   5-Phospho-alpha-D-ribose 1-diphosphate + Hypoxanthine => H+ + Diphosphate + IMP  (cytosol)
   Genes: Vibrio_splendidus_S51_bc46__testmultiplegenomes.RAST.CDS.2639

13. IMP 1 2 hydrolase decyclizing, EC 2.1.2.3, 3.5.4.10
   H2O + IMP <=> 5-Formamido-1-(5-phospho-D-ribosyl)imidazole-4-carboxamide  (cytosol)
   Genes: Vibrio_splendidus_S51_bc46__testmultiplegenomes.RAST.CDS.3000

14. 10 Formyltetrahydrofolate 5 phosphoribosyl 5 amino 4 imidazolecarboxamide formyltransferase, EC 2.1.2.3
   10-Formyltetrahydrofolate + 5-Amino-1-(5-Phospho-D-ribosyl)imidazole-4-carboxamide <=> 5,6,7,8-Tetrahydrofolate + 5-Formamido-1-(5-phospho-D-ribosyl)imidazole-4-carboxamide  (cytosol)
   Genes: Vibrio_splendidus_S51_bc46__testmultiplegenomes.RAST.CDS.3000

15. 10 Formyltetrahydrofolate 5 phosphoribosylglycinamide formyltransferase, EC 2.1.2.2
   10-Formyltetrahydrofolate + N1-(5-Phospho-D-ribosyl)glycinamide <=> H+ + 5,6,7,8-Tetrahydrofolate + N2-Formyl-N1-(5-phospho-D-ribosyl)glycinamide  (cytosol)
   Genes: Vibrio_splendidus_S51_bc46__testmultiplegenomes.RAST.CDS.2394

16. 5 Phosphoribosylformylglycinamide L glutamine amido ligase ADP forming, EC 6.3.5.3
   ATP + H2O + L-Glutamine + N2-Formyl-N1-(5-phospho-D-ribosyl)glycinamide => H+ + ADP + Phosphate + L-Glutamate + 2-(Formamido)-N1-(5-phospho-D-ribosyl)acetamidine  (cytosol)
   Genes: Vibrio_splendidus_S51_bc46__testmultiplegenomes.RAST.CDS.672 and Vibrio_splendidus_S51_bc46__testmultiplegenomes.RAST.CDS.672

17. 2 Formamido N1 5 phosphoribosylacetamidine cyclo ligase ADP forming, EC 6.3.3.1
   ATP + 2-(Formamido)-N1-(5-phospho-D-ribosyl)acetamidine => H+ + ADP + Phosphate + 5-amino-1-(5-phospho-D-ribosyl)imidazole  (cytosol)
   Genes: Vibrio_splendidus_S51_bc46__testmultiplegenomes.RAST.CDS.2393

18. 5 amino 1 5 phospho D ribosylimidazole carbon dioxide ligase ADP forming, EC 6.3.4.18
   ATP + Bicarbonate + 5-amino-1-(5-phospho-D-ribosyl)imidazole => H+ + ADP + Phosphate + 5-phosphoribosyl-5-carboxyaminoimidazole  (cytosol)
   Genes: Vibrio_splendidus_S51_bc46__testmultiplegenomes.RAST.CDS.3123

19. 5 carboxyamino 1 5 phospho D ribosylimidazole carboxymutase, EC 5.4.99.18
   5-phosphoribosyl-5-carboxyaminoimidazole <=> 5-amino-1-(5-phospho-D-ribosyl)imidazole-4-carboxylate  (cytosol)
   Genes: Vibrio_splendidus_S51_bc46__testmultiplegenomes.RAST.CDS.3122

20. 1 5 Phosphoribosyl 5 amino 4 carboxyimidazole L aspartate ligase ADP forming, EC 6.3.2.6
   ATP + L-Aspartate + 5-amino-1-(5-phospho-D-ribosyl)imidazole-4-carboxylate => H+ + ADP + Phosphate + (S)-2-[5-Amino-1-(5-phospho-D-ribosyl)imidazole-4-carboxamido]succinate  (cytosol)
   Genes: Vibrio_splendidus_S51_bc46__testmultiplegenomes.RAST.CDS.1905

21. 1 5 Phosphoribosyl 5 amino 4 N succinocarboxamide imidazole AMP lyase, EC 4.3.2.2
   (S)-2-[5-Amino-1-(5-phospho-D-ribosyl)imidazole-4-carboxamido]succinate <=> H+ + Fumarate + 5-Amino-1-(5-Phospho-D-ribosyl)imidazole-4-carboxamide  (cytosol)
   Genes: Vibrio_splendidus_S51_bc46__testmultiplegenomes.RAST.CDS.1085

22. 1 5 Phosphoribosyl 5 amino 4 imidazolecarboxamide pyrophosphate phosphoribosyltransferase, EC 2.4.2.7
   H+ + Diphosphate + 5-Amino-1-(5-Phospho-D-ribosyl)imidazole-4-carboxamide <=> 5-Phospho-alpha-D-ribose 1-diphosphate + 5a4icamide  (cytosol)
   Genes: Vibrio_splendidus_S51_bc46__testmultiplegenomes.RAST.CDS.2260

23. AMP diphosphate phospho D ribosyltransferase, EC 2.4.2.7, 2.4.2.8
   5-Phospho-alpha-D-ribose 1-diphosphate + Adenine => H+ + Diphosphate + AMP  (cytosol)
   Genes: Vibrio_splendidus_S51_bc46__testmultiplegenomes.RAST.CDS.2260

24. 5 phosphoribosylamine diphosphate phospho alpha D ribosyltransferase glutamate amidating, EC 2.4.2.14
   H2O + L-Glutamine + 5-Phospho-alpha-D-ribose 1-diphosphate => H+ + Diphosphate + L-Glutamate + 5-Phospho-beta-D-ribosylamine  (cytosol)
   Genes: Vibrio_splendidus_S51_bc46__testmultiplegenomes.RAST.CDS.2265

25. 5 Phospho D ribosylamine glycine ligase ADP forming, EC 6.3.4.13
   ATP + Glycine + 5-Phospho-beta-D-ribosylamine => H+ + ADP + Phosphate + N1-(5-Phospho-D-ribosyl)glycinamide  (cytosol)
   Genes: Vibrio_splendidus_S51_bc46__testmultiplegenomes.RAST.CDS.3001

26. GMP diphosphate 5 phospho alpha D ribosyltransferase, EC 2.4.2.22, 2.4.2.7, 2.4.2.8
   5-Phospho-alpha-D-ribose 1-diphosphate + Guanine => H+ + Diphosphate + GMP  (cytosol)
   Genes: Vibrio_splendidus_S51_bc46__testmultiplegenomes.RAST.CDS.2639 or Vibrio_splendidus_S51_bc46__testmultiplegenomes.RAST.CDS.2496

27. ATP GMP phosphotransferase, EC 2.7.4.8
   ATP + H+ + GMP <=> ADP + GDP  (cytosol)
   Genes: Vibrio_splendidus_S51_bc46__testmultiplegenomes.RAST.CDS.123

28. inosine 5 phosphate NADP plus oxidoreductase aminating, EC 1.6.6.8, 1.7.1.7
   2 H+ + NADPH + GMP => Ammonium + NADP+ + IMP  (cytosol)
   Genes: Vibrio_splendidus_S51_bc46__testmultiplegenomes.RAST.CDS.4725

29. IMP NAD plus oxidoreductase, EC 1.1.1.205
   H2O + NAD+ + IMP <=> H+ + NADH + Xanthosine 5'-phosphate  (cytosol)
   Genes: Vibrio_splendidus_S51_bc46__testmultiplegenomes.RAST.CDS.632

30. Xanthosine 5 phosphate L glutamine amido ligase AMP forming, EC 6.3.5.2
   ATP + H2O + L-Glutamine + Xanthosine 5'-phosphate => 3 H+ + Diphosphate + AMP + L-Glutamate + GMP  (cytosol)
   Genes: Vibrio_splendidus_S51_bc46__testmultiplegenomes.RAST.CDS.633 or Vibrio_splendidus_S51_bc46__testmultiplegenomes.RAST.CDS.633

31. Guanosine 5 monophosphate phosphohydrolase, EC 3.1.3.5
   H2O + GMP => Phosphate + Guanosine  (cytosol)
   Genes: Vibrio_splendidus_S51_bc46__testmultiplegenomes.RAST.CDS.2679 or (Vibrio_splendidus_S51_bc46__testmultiplegenomes.RAST.CDS.747 or Vibrio_splendidus_S51_bc46__testmultiplegenomes.RAST.CDS.3471 or Vibrio_splendidus_S51_bc46__testmultiplegenomes.RAST.CDS.675 or Vibrio_splendidus_S51_bc46__testmultiplegenomes.RAST.CDS.3924) or (Vibrio_splendidus_S51_bc46__testmultiplegenomes.RAST.CDS.3090 or Vibrio_splendidus_S51_bc46__testmultiplegenomes.RAST.CDS.576)

32. ATP guanosine 5 phosphotransferase, EC 2.7.1.73
   ATP + Guanosine => H+ + ADP + GMP  (cytosol)
   Genes: Vibrio_splendidus_S51_bc46__testmultiplegenomes.RAST.CDS.3495 or Vibrio_splendidus_S51_bc46__testmultiplegenomes.RAST.CDS.1089

33. Guanosine ribohydrolase, EC 3.2.2.1, 3.2.2.8
   H2O + Guanosine <=> D-Ribose + Guanine  (cytosol)
   Genes: Vibrio_splendidus_S51_bc46__testmultiplegenomes.RAST.CDS.1315

34. Guanine aminohydrolase, EC 3.5.4.3
   H2O + H+ + Guanine => Ammonium + Xanthine  (cytosol)
   Genes: Vibrio_splendidus_S51_bc46__testmultiplegenomes.RAST.CDS.4405 or Vibrio_splendidus_S51_bc46__testmultiplegenomes.RAST.CDS.4432

35. hypoxanthine NAD plus oxidoreductase, EC 1.17.1.4
   H2O + NAD+ + Hypoxanthine <=> H+ + NADH + Xanthine  (cytosol)
   Genes: Vibrio_splendidus_S51_bc46__testmultiplegenomes.RAST.CDS.4434 or Vibrio_splendidus_S51_bc46__testmultiplegenomes.RAST.CDS.4435 or Vibrio_splendidus_S51_bc46__testmultiplegenomes.RAST.CDS.4435

36. xanthine NAD plus oxidoreductase, EC 1.1.1.204, 1.17.1.4
   H2O + NAD+ + Xanthine => H+ + NADH + Urate  (cytosol)
   Genes: Vibrio_splendidus_S51_bc46__testmultiplegenomes.RAST.CDS.4435 and Vibrio_splendidus_S51_bc46__testmultiplegenomes.RAST.CDS.4434 and Vibrio_splendidus_S51_bc46__testmultiplegenomes.RAST.CDS.4435

37. XMP pyrophosphate phosphoribosyltransferase, EC 2.4.2.22, 2.4.2.8
   5-Phospho-alpha-D-ribose 1-diphosphate + Xanthine => H+ + Diphosphate + Xanthosine 5'-phosphate  (cytosol)
   Genes: Vibrio_splendidus_S51_bc46__testmultiplegenomes.RAST.CDS.2496

38. Xanthosine 5 phosphate phosphohydrolase, EC 3.1.3.5
   H2O + Xanthosine 5'-phosphate => Phosphate + Xanthosine  (cytosol)
   Genes: Vibrio_splendidus_S51_bc46__testmultiplegenomes.RAST.CDS.2679 or (Vibrio_splendidus_S51_bc46__testmultiplegenomes.RAST.CDS.3924 or Vibrio_splendidus_S51_bc46__testmultiplegenomes.RAST.CDS.747 or Vibrio_splendidus_S51_bc46__testmultiplegenomes.RAST.CDS.3471 or Vibrio_splendidus_S51_bc46__testmultiplegenomes.RAST.CDS.675) or (Vibrio_splendidus_S51_bc46__testmultiplegenomes.RAST.CDS.3090 or Vibrio_splendidus_S51_bc46__testmultiplegenomes.RAST.CDS.576)

39. Xanthosine ribohydrolase, EC 3.2.2.1, 3.2.2.8
   H2O + Xanthosine <=> D-Ribose + Xanthine  (cytosol)
   Genes: Vibrio_splendidus_S51_bc46__testmultiplegenomes.RAST.CDS.1315

40. Xanthosine orthophosphate ribosyltransferase, EC 2.4.2.-, 2.4.2.1
   Phosphate + Xanthosine <=> Alpha-D-Ribose 1-phosphate + Xanthine  (cytosol)
   Genes: Vibrio_splendidus_S51_bc46__testmultiplegenomes.RAST.CDS.2561 or Vibrio_splendidus_S51_bc46__testmultiplegenomes.RAST.CDS.3965

41. Adenosine phosphate alpha D ribosyltransferase, EC 2.4.2.1
   Phosphate + Adenosine <=> Adenine + Alpha-D-Ribose 1-phosphate  (cytosol)
   Genes: Vibrio_splendidus_S51_bc46__testmultiplegenomes.RAST.CDS.3965 or Vibrio_splendidus_S51_bc46__testmultiplegenomes.RAST.CDS.2561

42. Deoxyadenosine orthophosphate ribosyltransferase, EC 2.4.2.1
   Phosphate + Deoxyadenosine <=> Adenine + 2-Deoxy-D-ribose 1-phosphate  (cytosol)
   Genes: Vibrio_splendidus_S51_bc46__testmultiplegenomes.RAST.CDS.3965 or Vibrio_splendidus_S51_bc46__testmultiplegenomes.RAST.CDS.2561

43. Deoxyguanosine orthophosphate ribosyltransferase, EC 2.4.2.1, 2.4.2.4
   Phosphate + Deoxyguanosine <=> Guanine + 2-Deoxy-D-ribose 1-phosphate  (cytosol)
   Genes: Vibrio_splendidus_S51_bc46__testmultiplegenomes.RAST.CDS.2561 or Vibrio_splendidus_S51_bc46__testmultiplegenomes.RAST.CDS.3965

44. Deoxyinosine orthophosphate ribosyltransferase, EC 2.4.2.1, 2.4.2.4
   Phosphate + Deoxyinosine <=> Hypoxanthine + 2-Deoxy-D-ribose 1-phosphate  (cytosol)
   Genes: Vibrio_splendidus_S51_bc46__testmultiplegenomes.RAST.CDS.3965 or Vibrio_splendidus_S51_bc46__testmultiplegenomes.RAST.CDS.2561

45. inosine phosphate alpha D ribosyltransferase, EC 2.4.2.1, 2.4.2.15
   Phosphate + Inosine <=> Alpha-D-Ribose 1-phosphate + Hypoxanthine  (cytosol)
   Genes: Vibrio_splendidus_S51_bc46__testmultiplegenomes.RAST.CDS.3965 or Vibrio_splendidus_S51_bc46__testmultiplegenomes.RAST.CDS.2561

46. guanosine phosphate alpha D ribosyltransferase, EC 2.4.2.1, 2.4.2.15
   Phosphate + Guanosine <=> Alpha-D-Ribose 1-phosphate + Guanine  (cytosol)
   Genes: Vibrio_splendidus_S51_bc46__testmultiplegenomes.RAST.CDS.3965 or Vibrio_splendidus_S51_bc46__testmultiplegenomes.RAST.CDS.2561

47. IMP L aspartate ligase GDP forming, EC 6.3.4.4
   GTP + L-Aspartate + IMP => 2 H+ + Phosphate + GDP + N6-(1,2-Dicarboxyethyl)-AMP  (cytosol)
   Genes: Vibrio_splendidus_S51_bc46__testmultiplegenomes.RAST.CDS.1483 or Vibrio_splendidus_S51_bc46__testmultiplegenomes.RAST.CDS.295

48. N6 1 2 dicarboxyethylAMP AMP lyase fumarate forming, EC 4.3.2.2
   N6-(1,2-Dicarboxyethyl)-AMP <=> AMP + Fumarate  (cytosol)
   Genes: Vibrio_splendidus_S51_bc46__testmultiplegenomes.RAST.CDS.1085 or Vibrio_splendidus_S51_bc46__testmultiplegenomes.RAST.CDS.1085

49. ATP GDP phosphotransferase, EC 2.7.4.6
   ATP + GDP <=> ADP + GTP  (cytosol)
   Genes: Vibrio_splendidus_S51_bc46__testmultiplegenomes.RAST.CDS.606

50. GTP phosphohydrolase, EC 3.6.1.15, 3.6.1.5, 3.6.5.1
   H2O + GTP => H+ + Phosphate + GDP  (cytosol)
   Genes: Vibrio_splendidus_S51_bc46__testmultiplegenomes.RAST.CDS.3985 or Vibrio_splendidus_S51_bc46__testmultiplegenomes.RAST.CDS.283

51. GTP diphosphohydrolase diphosphate forming, EC 3.6.1.19, 3.6.1.8
   H2O + GTP => 2 H+ + Diphosphate + GMP  (cytosol)
   Genes: Vibrio_splendidus_S51_bc46__testmultiplegenomes.RAST.CDS.2686

52. ATP GTP 3 diphosphotransferase, EC 2.7.6.5
   ATP + GTP => 2 H+ + AMP + Guanosine 3'-diphosphate 5'-triphosphate  (cytosol)
   Genes: Vibrio_splendidus_S51_bc46__testmultiplegenomes.RAST.CDS.2687 or Vibrio_splendidus_S51_bc46__testmultiplegenomes.RAST.CDS.121

53. guanosine 3 diphosphate 5 triphosphate 5 phosphohydrolase, EC 3.6.1.11, 3.6.1.40
   H2O + Guanosine 3'-diphosphate 5'-triphosphate => H+ + Phosphate + Guanosine 3',5'-bis(diphosphate)  (cytosol)
   Genes: Vibrio_splendidus_S51_bc46__testmultiplegenomes.RAST.CDS.3090

54. guanosine 3 5 bisdiphosphate 3 diphosphohydrolase, EC 3.1.7.2
   H2O + Guanosine 3',5'-bis(diphosphate) => Diphosphate + GDP  (cytosol)
   Genes: Vibrio_splendidus_S51_bc46__testmultiplegenomes.RAST.CDS.121

55. GTP pyruvate 2 O phosphotransferase, EC 2.7.1.40
   Pyruvate + GTP => H+ + Phosphoenolpyruvate + GDP  (cytosol)
   Genes: Vibrio_splendidus_S51_bc46__testmultiplegenomes.RAST.CDS.402 or Vibrio_splendidus_S51_bc46__testmultiplegenomes.RAST.CDS.403 or Vibrio_splendidus_S51_bc46__testmultiplegenomes.RAST.CDS.2147

56. dATP pyruvate 2 O phosphotransferase, EC 2.7.1.40
   Pyruvate + DATP <=> H+ + Phosphoenolpyruvate + DADP  (cytosol)
   Genes: Vibrio_splendidus_S51_bc46__testmultiplegenomes.RAST.CDS.2147 or Vibrio_splendidus_S51_bc46__testmultiplegenomes.RAST.CDS.403 or Vibrio_splendidus_S51_bc46__testmultiplegenomes.RAST.CDS.402

57. ATP dADP phosphotransferase, EC 2.7.4.6
   ATP + DADP <=> ADP + DATP  (cytosol)
   Genes: Vibrio_splendidus_S51_bc46__testmultiplegenomes.RAST.CDS.606

58. ATP dAMP phosphotransferase, EC 2.7.4.11, 2.7.4.3
   ATP + H+ + DAMP <=> ADP + DADP  (cytosol)
   Genes: Vibrio_splendidus_S51_bc46__testmultiplegenomes.RAST.CDS.2342

59. dGTP pyruvate 2 O phosphotransferase, EC 2.7.1.40
   Pyruvate + DGTP <=> H+ + Phosphoenolpyruvate + DGDP  (cytosol)
   Genes: Vibrio_splendidus_S51_bc46__testmultiplegenomes.RAST.CDS.402 or Vibrio_splendidus_S51_bc46__testmultiplegenomes.RAST.CDS.403 or Vibrio_splendidus_S51_bc46__testmultiplegenomes.RAST.CDS.2147

60. ATP dGDP phosphotransferase, EC 2.7.4.6
   ATP + DGDP <=> ADP + DGTP  (cytosol)
   Genes: Vibrio_splendidus_S51_bc46__testmultiplegenomes.RAST.CDS.606

61. 2 Deoxyguanosine 5 triphosphate diphosphohydrolase, EC 3.6.1.-, 3.6.1.19
   H2O + DGTP => 2 H+ + Diphosphate + DGMP  (cytosol)
   Genes: Vibrio_splendidus_S51_bc46__testmultiplegenomes.RAST.CDS.2686

62. 2 Deoxyguanosine 5 monophosphate phosphohydrolase, EC 3.1.3.5
   H2O + DGMP => Phosphate + Deoxyguanosine  (cytosol)
   Genes: (Vibrio_splendidus_S51_bc46__testmultiplegenomes.RAST.CDS.3090 or Vibrio_splendidus_S51_bc46__testmultiplegenomes.RAST.CDS.576) or Vibrio_splendidus_S51_bc46__testmultiplegenomes.RAST.CDS.2679 or (Vibrio_splendidus_S51_bc46__testmultiplegenomes.RAST.CDS.747 or Vibrio_splendidus_S51_bc46__testmultiplegenomes.RAST.CDS.3471 or Vibrio_splendidus_S51_bc46__testmultiplegenomes.RAST.CDS.675 or Vibrio_splendidus_S51_bc46__testmultiplegenomes.RAST.CDS.3924)

63. dGTP triphosphohydrolase, EC 3.1.5.1
   H2O + DGTP <=> Inorganic triphosphate + Deoxyguanosine  (cytosol)
   Genes: Vibrio_splendidus_S51_bc46__testmultiplegenomes.RAST.CDS.895

64. ATP dGMP phosphotransferase, EC 2.7.4.12, 2.7.4.8
   ATP + H+ + DGMP <=> ADP + DGDP  (cytosol)
   Genes: Vibrio_splendidus_S51_bc46__testmultiplegenomes.RAST.CDS.123

65. ATP sulfate adenylyltransferase, EC 2.7.7.4
   ATP + Sulfate <=> Diphosphate + Adenosine 5'-phosphosulfate  (cytosol)
   Genes: Vibrio_splendidus_S51_bc46__testmultiplegenomes.RAST.CDS.2835 or Vibrio_splendidus_S51_bc46__testmultiplegenomes.RAST.CDS.2834

66. ATP adenylylsulfate 3 phosphotransferase, EC 2.7.1.25
   ATP + Adenosine 5'-phosphosulfate => H+ + ADP + 3'-Phosphoadenylyl sulfate  (cytosol)
   Genes: Vibrio_splendidus_S51_bc46__testmultiplegenomes.RAST.CDS.2832

67. ADP ribose ribophosphohydrolase, EC 3.6.1.-, 3.6.1.13, 3.6.1.21
   H2O + ADPribose => 2 H+ + AMP + Alpha-D-Ribose 5-phosphate  (cytosol)
   Genes: Vibrio_splendidus_S51_bc46__testmultiplegenomes.RAST.CDS.3316 or Vibrio_splendidus_S51_bc46__testmultiplegenomes.RAST.CDS.439 or Vibrio_splendidus_S51_bc46__testmultiplegenomes.RAST.CDS.440

68. 2 Deoxyadenosine 5 monophosphate phosphohydrolase, EC 3.1.3.5
   H2O + DAMP => Phosphate + Deoxyadenosine  (cytosol)
   Genes: (Vibrio_splendidus_S51_bc46__testmultiplegenomes.RAST.CDS.675 or Vibrio_splendidus_S51_bc46__testmultiplegenomes.RAST.CDS.3471 or Vibrio_splendidus_S51_bc46__testmultiplegenomes.RAST.CDS.747 or Vibrio_splendidus_S51_bc46__testmultiplegenomes.RAST.CDS.3924) or Vibrio_splendidus_S51_bc46__testmultiplegenomes.RAST.CDS.2679 or (Vibrio_splendidus_S51_bc46__testmultiplegenomes.RAST.CDS.3090 or Vibrio_splendidus_S51_bc46__testmultiplegenomes.RAST.CDS.576)

69. Deoxyadenosine aminohydrolase, EC 3.5.4.4
   H2O + H+ + Deoxyadenosine => Ammonium + Deoxyinosine  (cytosol)
   Genes: Vibrio_splendidus_S51_bc46__testmultiplegenomes.RAST.CDS.4126 or Vibrio_splendidus_S51_bc46__testmultiplegenomes.RAST.CDS.3579 or Vibrio_splendidus_S51_bc46__testmultiplegenomes.RAST.CDS.2503

70. Allantoate amidinohydrolase, EC 3.5.3.4
   H2O + Allantoate <=> Urea + (-)-Ureidoglycolate  (cytosol)
   Genes: Vibrio_splendidus_S51_bc46__testmultiplegenomes.RAST.CDS.4412

71. S ureidoglycolate urea lyase glyoxylate forming, EC 4.3.2.3
   (-)-Ureidoglycolate <=> Glyoxylate + Urea  (cytosol)
   Genes: Vibrio_splendidus_S51_bc46__testmultiplegenomes.RAST.CDS.4413

72. Urea amidohydrolase, EC 3.5.1.5
   H2O + 2 H+ + Urea => CO2 + 2 Ammonium  (cytosol)
   Genes: (Vibrio_splendidus_S51_bc46__testmultiplegenomes.RAST.CDS.629 and Vibrio_splendidus_S51_bc46__testmultiplegenomes.RAST.CDS.627 and Vibrio_splendidus_S51_bc46__testmultiplegenomes.RAST.CDS.630 and Vibrio_splendidus_S51_bc46__testmultiplegenomes.RAST.CDS.623) or (Vibrio_splendidus_S51_bc46__testmultiplegenomes.RAST.CDS.625 and Vibrio_splendidus_S51_bc46__testmultiplegenomes.RAST.CDS.624 and Vibrio_splendidus_S51_bc46__testmultiplegenomes.RAST.CDS.626)

73. XTP pyrophosphohydrolase, EC 3.6.1.-, 3.6.1.19, 3.6.1.66
   H2O + XTP => 2 H+ + Diphosphate + Xanthosine 5'-phosphate  (cytosol)
   Genes: Vibrio_splendidus_S51_bc46__testmultiplegenomes.RAST.CDS.2739

74. ATP dIDP phosphotransferase, EC 2.7.4.6
   ATP + DIDP; 2'-deoxyinosine-5'-diphosphate(3-) <=> ADP + DITP(4-)  (cytosol)
   Genes: Vibrio_splendidus_S51_bc46__testmultiplegenomes.RAST.CDS.606

75. 2 Deoxyinosine 5 triphosphate pyrophosphohydrolase, EC 3.6.1.-, 3.6.1.19
   H2O + DITP(4-) => 2 H+ + Diphosphate + DIMP C10H12N4O7P  (cytosol)
   Genes: Vibrio_splendidus_S51_bc46__testmultiplegenomes.RAST.CDS.2739

76. 2 3 Cyclic AMP 3 nucleotidohydrolase, EC 3.1.4.16
   H2O + 2',3'-Cyclic AMP => H+ + 3 AMP  (cytosol)
   Genes: Vibrio_splendidus_S51_bc46__testmultiplegenomes.RAST.CDS.3924 or Vibrio_splendidus_S51_bc46__testmultiplegenomes.RAST.CDS.2836

77. 2 3 Cyclic GMP 3 nucleotidohydrolase, EC 3.1.4.16
   H2O + 2',3'-Cyclic GMP => H+ + Guanosine 3 phosphate  (cytosol)
   Genes: Vibrio_splendidus_S51_bc46__testmultiplegenomes.RAST.CDS.2836 or Vibrio_splendidus_S51_bc46__testmultiplegenomes.RAST.CDS.3924

78. 5 hydroxyisourate amidohydrolase, EC 3.5.2.17
   H2O + 5-Hydroxyisourate => H+ + 5hxudidzcba  (cytosol)
   Genes: Vibrio_splendidus_S51_bc46__testmultiplegenomes.RAST.CDS.4408

79. R06605
   5hxudidzcba => CO2 + alltn_R  (cytosol)
   Genes: unknown gene

80. RXN 6201x, EC 4.1.1.97
   H+ + 5hxudidzcba => CO2 + (S)-(+)-allantoin  (cytosol)
   Genes: Vibrio_splendidus_S51_bc46__testmultiplegenomes.RAST.CDS.4411

81. 2 Deoxyadenosine 5 diphosphate oxidized thioredoxin 2 oxidoreductase, EC 1.17.4.1
   ADP + Reduced thioredoxin => H2O + DADP + Oxidized thioredoxin  (cytosol)
   Genes: Vibrio_splendidus_S51_bc46__testmultiplegenomes.RAST.CDS.1965 or Vibrio_splendidus_S51_bc46__testmultiplegenomes.RAST.CDS.1964

82. 2 Deoxyadenosine 5 triphosphate oxydized thioredoxin 2 oxidoreductase, EC 1.17.4.2
   ATP + Reduced thioredoxin => H2O + DATP + Oxidized thioredoxin  (cytosol)
   Genes: Vibrio_splendidus_S51_bc46__testmultiplegenomes.RAST.CDS.3388

83. 2 Deoxyguanosine 5 diphosphate oxidized thioredoxin 2 oxidoreductase, EC 1.17.4.1
   GDP + Reduced thioredoxin => H2O + DGDP + Oxidized thioredoxin  (cytosol)
   Genes: (Vibrio_splendidus_S51_bc46__testmultiplegenomes.RAST.CDS.2216 or Vibrio_splendidus_S51_bc46__testmultiplegenomes.RAST.CDS.3088) or Vibrio_splendidus_S51_bc46__testmultiplegenomes.RAST.CDS.1965 or Vibrio_splendidus_S51_bc46__testmultiplegenomes.RAST.CDS.1964

84. 2 Deoxyguanosine 5 triphosphate oxydized thioredoxin 2 oxidoreductase, EC 1.17.4.2
   GTP + Reduced thioredoxin => H2O + DGTP + Oxidized thioredoxin  (cytosol)
   Genes: Vibrio_splendidus_S51_bc46__testmultiplegenomes.RAST.CDS.3388

85. ITP phosphohydrolase, EC 3.6.1.-, 3.6.1.15, 3.6.1.5
   H2O + ITP => H+ + Phosphate + IDP  (cytosol)
   Genes: Vibrio_splendidus_S51_bc46__testmultiplegenomes.RAST.CDS.559

86. ATP IDP phosphotransferase, EC 2.7.4.6
   ATP + IDP <=> ADP + ITP  (cytosol)
   Genes: Vibrio_splendidus_S51_bc46__testmultiplegenomes.RAST.CDS.606

87. Inosine 5 triphosphate pyrophosphohydrolase, EC 3.6.1.-, 3.6.1.19, 3.6.1.8
   H2O + ITP => 2 H+ + Diphosphate + IMP  (cytosol)
   Genes: Vibrio_splendidus_S51_bc46__testmultiplegenomes.RAST.CDS.2739

Genes: Vibrio_splendidus_S51_bc46__testmultiplegenomes.RAST.CDS.2686, Vibrio_splendidus_S51_bc46__testmultiplegenomes.RAST.CDS.3078, Vibrio_splendidus_S51_bc46__testmultiplegenomes.RAST.CDS.1803, Vibrio_splendidus_S51_bc46__testmultiplegenomes.RAST.CDS.377, Vibrio_splendidus_S51_bc46__testmultiplegenomes.RAST.CDS.2342, Vibrio_splendidus_S51_bc46__testmultiplegenomes.RAST.CDS.629, Vibrio_splendidus_S51_bc46__testmultiplegenomes.RAST.CDS.627, Vibrio_splendidus_S51_bc46__testmultiplegenomes.RAST.CDS.630, Vibrio_splendidus_S51_bc46__testmultiplegenomes.RAST.CDS.623, Vibrio_splendidus_S51_bc46__testmultiplegenomes.RAST.CDS.625, Vibrio_splendidus_S51_bc46__testmultiplegenomes.RAST.CDS.624, Vibrio_splendidus_S51_bc46__testmultiplegenomes.RAST.CDS.626, Vibrio_splendidus_S51_bc46__testmultiplegenomes.RAST.CDS.2974, Vibrio_splendidus_S51_bc46__testmultiplegenomes.RAST.CDS.4236, Vibrio_splendidus_S51_bc46__testmultiplegenomes.RAST.CDS.2679, Vibrio_splendidus_S51_bc46__testmultiplegenomes.RAST.CDS.3924, Vibrio_splendidus_S51_bc46__testmultiplegenomes.RAST.CDS.747, Vibrio_splendidus_S51_bc46__testmultiplegenomes.RAST.CDS.3471, Vibrio_splendidus_S51_bc46__testmultiplegenomes.RAST.CDS.675, Vibrio_splendidus_S51_bc46__testmultiplegenomes.RAST.CDS.2260, Vibrio_splendidus_S51_bc46__testmultiplegenomes.RAST.CDS.1317, Vibrio_splendidus_S51_bc46__testmultiplegenomes.RAST.CDS.442, Vibrio_splendidus_S51_bc46__testmultiplegenomes.RAST.CDS.606, Vibrio_splendidus_S51_bc46__testmultiplegenomes.RAST.CDS.123, Vibrio_splendidus_S51_bc46__testmultiplegenomes.RAST.CDS.3985, Vibrio_splendidus_S51_bc46__testmultiplegenomes.RAST.CDS.283, Vibrio_splendidus_S51_bc46__testmultiplegenomes.RAST.CDS.121, Vibrio_splendidus_S51_bc46__testmultiplegenomes.RAST.CDS.2687, Vibrio_splendidus_S51_bc46__testmultiplegenomes.RAST.CDS.402, Vibrio_splendidus_S51_bc46__testmultiplegenomes.RAST.CDS.403, Vibrio_splendidus_S51_bc46__testmultiplegenomes.RAST.CDS.2147, Vibrio_splendidus_S51_bc46__testmultiplegenomes.RAST.CDS.2832, Vibrio_splendidus_S51_bc46__testmultiplegenomes.RAST.CDS.2835, Vibrio_splendidus_S51_bc46__testmultiplegenomes.RAST.CDS.2834, Vibrio_splendidus_S51_bc46__testmultiplegenomes.RAST.CDS.559, Vibrio_splendidus_S51_bc46__testmultiplegenomes.RAST.CDS.2739, Vibrio_splendidus_S51_bc46__testmultiplegenomes.RAST.CDS.4413, Vibrio_splendidus_S51_bc46__testmultiplegenomes.RAST.CDS.3316, Vibrio_splendidus_S51_bc46__testmultiplegenomes.RAST.CDS.439, Vibrio_splendidus_S51_bc46__testmultiplegenomes.RAST.CDS.440, Vibrio_splendidus_S51_bc46__testmultiplegenomes.RAST.CDS.2265, Vibrio_splendidus_S51_bc46__testmultiplegenomes.RAST.CDS.1085, Vibrio_splendidus_S51_bc46__testmultiplegenomes.RAST.CDS.3090, Vibrio_splendidus_S51_bc46__testmultiplegenomes.RAST.CDS.576, Vibrio_splendidus_S51_bc46__testmultiplegenomes.RAST.CDS.3000, Vibrio_splendidus_S51_bc46__testmultiplegenomes.RAST.CDS.632, Vibrio_splendidus_S51_bc46__testmultiplegenomes.RAST.CDS.1089, Vibrio_splendidus_S51_bc46__testmultiplegenomes.RAST.CDS.3495, Vibrio_splendidus_S51_bc46__testmultiplegenomes.RAST.CDS.2639, Vibrio_splendidus_S51_bc46__testmultiplegenomes.RAST.CDS.4725, Vibrio_splendidus_S51_bc46__testmultiplegenomes.RAST.CDS.1483, Vibrio_splendidus_S51_bc46__testmultiplegenomes.RAST.CDS.295, Vibrio_splendidus_S51_bc46__testmultiplegenomes.RAST.CDS.2496, Vibrio_splendidus_S51_bc46__testmultiplegenomes.RAST.CDS.633, Vibrio_splendidus_S51_bc46__testmultiplegenomes.RAST.CDS.3579, Vibrio_splendidus_S51_bc46__testmultiplegenomes.RAST.CDS.2503, Vibrio_splendidus_S51_bc46__testmultiplegenomes.RAST.CDS.4126, Vibrio_splendidus_S51_bc46__testmultiplegenomes.RAST.CDS.3965, Vibrio_splendidus_S51_bc46__testmultiplegenomes.RAST.CDS.2561, Vibrio_splendidus_S51_bc46__testmultiplegenomes.RAST.CDS.4405, Vibrio_splendidus_S51_bc46__testmultiplegenomes.RAST.CDS.4432, Vibrio_splendidus_S51_bc46__testmultiplegenomes.RAST.CDS.1315, Vibrio_splendidus_S51_bc46__testmultiplegenomes.RAST.CDS.4434, Vibrio_splendidus_S51_bc46__testmultiplegenomes.RAST.CDS.4435, Vibrio_splendidus_S51_bc46__testmultiplegenomes.RAST.CDS.895, Vibrio_splendidus_S51_bc46__testmultiplegenomes.RAST.CDS.4412, Vibrio_splendidus_S51_bc46__testmultiplegenomes.RAST.CDS.2836, Vibrio_splendidus_S51_bc46__testmultiplegenomes.RAST.CDS.3001, Vibrio_splendidus_S51_bc46__testmultiplegenomes.RAST.CDS.2393, Vibrio_splendidus_S51_bc46__testmultiplegenomes.RAST.CDS.2394, Vibrio_splendidus_S51_bc46__testmultiplegenomes.RAST.CDS.672, Vibrio_splendidus_S51_bc46__testmultiplegenomes.RAST.CDS.1905, Vibrio_splendidus_S51_bc46__testmultiplegenomes.RAST.CDS.4408, Vibrio_splendidus_S51_bc46__testmultiplegenomes.RAST.CDS.3123, Vibrio_splendidus_S51_bc46__testmultiplegenomes.RAST.CDS.3122, Vibrio_splendidus_S51_bc46__testmultiplegenomes.RAST.CDS.1965, Vibrio_splendidus_S51_bc46__testmultiplegenomes.RAST.CDS.1964, Vibrio_splendidus_S51_bc46__testmultiplegenomes.RAST.CDS.3388, Vibrio_splendidus_S51_bc46__testmultiplegenomes.RAST.CDS.2216, Vibrio_splendidus_S51_bc46__testmultiplegenomes.RAST.CDS.3088, Vibrio_splendidus_S51_bc46__testmultiplegenomes.RAST.CDS.4411